GMP biosynthesis via salvage pathway in Rodentibacter trehalosifermentans

Class: Purine metabolism. Proteins placed by automatic annotation (unreviewed entries).

Sub-pathway: GMP from guanine
Step 1 of 1: hypoxanthine phosphoribosyltransferase (EC 2.4.2.8); xanthine phosphoribosyltransferase (EC 2.4.2.22). Genes: gpt (BKK52_06905, A0A1V3IRA3)
  IMP + diphosphate = hypoxanthine + 5-phospho-alpha-D-ribose 1-diphosphate [RHEA:17973]
  GMP + diphosphate = guanine + 5-phospho-alpha-D-ribose 1-diphosphate [RHEA:25424]
  XMP + diphosphate = xanthine + 5-phospho-alpha-D-ribose 1-diphosphate [RHEA:10800]
